Organism: Eragrostis curvula
Source: MapMan bin assignment (PLAZA 5.0)

Genes assigned to this bin (2):
- EJB05_03013
- EJB05_29980

MapMan bin: RNA biosynthesis > organelle machinery > RNA polymerase activities > plastid-encoded RNA polymerase (PEP) complex > essential co-factor components > component PAP8/TAC6
Identifier: 15.6.1.2.2.8
Parent bin: RNA biosynthesis > organelle machinery > RNA polymerase activities > plastid-encoded RNA polymerase (PEP) complex > essential co-factor components
